# Coenzyme metabolism > NAD/NADP biosynthesis > NAD homeostasis > nicotinate N-methyltransferase

Organism: Elaeis guineensis
Source: MapMan bin assignment (PLAZA 5.0)

Genes assigned to this bin (1):
- p5.00_sc00134_p0091

Identifier: 7.9.6.1
Parent bin: Coenzyme metabolism > NAD/NADP biosynthesis > NAD homeostasis
